MapMan bin: Cell wall organisation > cellulose > cellulose modification > class-C endo-1,4-beta-glucanase
Species: Eragrostis curvula
Database: MapMan bin assignment (PLAZA 5.0)
Identifier: 21.1.3.2
Parent bin: Cell wall organisation > cellulose > cellulose modification

Genes assigned to this bin (4):
EJB05_28035, EJB05_32620, EJB05_32976, EJB05_40126
